EMBL GEMs Lihuaxuella thermophila DSM 46701: Cell Envelope Biosynthesis
Organism: Lihuaxuella thermophila DSM 46701
105 reactions and 45 genes.
The model file names no subsystems; reactions are grouped by the subsystem or pathway that their identifiers have in BiGG, VMH, KEGG or MetaCyc, so a group may be only a fragment of its pathway.

1. 3-oxoacyl-[acyl-carrier-protein] reductase (n-C4:0) (3OAR40), EC 1.1.1.100
   Acetoacetyl-ACP + H+ + NADPH ⇌ (3R)-3-Hydroxyacyl-[acyl-carrier protein] + NADP+  (cytosol)
   Genes: WP_089965705.1 or WP_089967679.1 or WP_089969893.1 or WP_089970099.1

2. 3-hydroxyacyl-[acyl-carrier-protein] dehydratase (n-C4:0) (3HAD40), EC 4.2.1.58
   (3R)-3-Hydroxyacyl-[acyl-carrier protein] → But-2-enoyl-[acyl-carrier protein] + H2O  (cytosol)

3. Enoyl-[acyl-carrier-protein] reductase (NADH) (n-C4:0) (EAR40x), EC 2.3.1.-
   But-2-enoyl-[acyl-carrier protein] + H+ + NADH → Butyryl-ACP (n-C4:0ACP) + NAD+  (cytosol)
   Genes: WP_089968804.1

4. 3-oxoacyl-[acyl-carrier-protein] synthase (n-C6:0) (3OAS60), EC 2.3.1.86
   Butyryl-ACP (n-C4:0ACP) + H+ + Malonyl-[acyl-carrier protein] → 3-Oxohexanoyl-[acyl-carrier protein] + Acyl carrier protein + CO2  (cytosol)
   Genes: WP_089964740.1 or WP_089967341.1

5. 3-oxoacyl-[acyl-carrier-protein] reductase (n-C6:0) (3OAR60), EC 2.3.1.86
   3-Oxohexanoyl-[acyl-carrier protein] + H+ + NADPH ⇌ (R)-3-Hydroxyhexanoyl-[acyl-carrier protein] + NADP+  (cytosol)
   Genes: WP_089965705.1 or WP_089967679.1 or WP_089969893.1 or WP_089970099.1

6. 3-hydroxyacyl-[acyl-carrier-protein] dehydratase (n-C6:0) (3HAD60), EC 4.2.1.59
   (R)-3-Hydroxyhexanoyl-[acyl-carrier protein] → H2O + Trans-Hex-2-enoyl-[acyl-carrier protein]  (cytosol)

7. Enoyl-[acyl-carrier-protein] reductase (NADH) (n-C6:0) (EAR60x), EC 2.3.1.-
   H+ + NADH + Trans-Hex-2-enoyl-[acyl-carrier protein] → Hexanoyl-ACP (n-C6:0ACP) + NAD+  (cytosol)
   Genes: WP_089968804.1

8. 3-oxoacyl-[acyl-carrier-protein] synthase (n-C8:0) (3OAS80), EC 2.3.1.86
   H+ + Hexanoyl-ACP (n-C6:0ACP) + Malonyl-[acyl-carrier protein] → 3-Oxooctanoyl-[acyl-carrier protein] + Acyl carrier protein + CO2  (cytosol)
   Genes: WP_089964740.1 or WP_089967341.1

9. 3-oxoacyl-[acyl-carrier-protein] reductase (n-C8:0) (3OAR80), EC 2.3.1.86
   3-Oxooctanoyl-[acyl-carrier protein] + H+ + NADPH ⇌ (R)-3-Hydroxyoctanoyl-[acyl-carrier protein] + NADP+  (cytosol)
   Genes: WP_089965705.1 or WP_089967679.1 or WP_089969893.1 or WP_089970099.1

10. Acyl-[acyl-carrier-protein] synthetase (n-C14:0) (AACPS1), EC 6.2.1.20
   Acyl carrier protein + ATP + Tetradecanoate (n-C14:0) → AMP + Myristoyl-ACP (n-C14:0ACP) + Diphosphate  (cytosol)
   Genes: WP_089964438.1 or WP_089968618.1

11. 3-oxoacyl-[acyl-carrier-protein] synthase (n-C16:0) (3OAS160), EC 2.3.1.86
   H+ + Malonyl-[acyl-carrier protein] + Myristoyl-ACP (n-C14:0ACP) → 3-Oxohexadecanoyl-[acyl-carrier protein] + Acyl carrier protein + CO2  (cytosol)
   Genes: WP_089964740.1 or WP_089967341.1

12. 3-oxoacyl-[acyl-carrier-protein] reductase (n-C16:0) (3OAR160), EC 2.3.1.86
   3-Oxohexadecanoyl-[acyl-carrier protein] + H+ + NADPH ⇌ R-3-hydroxypalmitoyl-[acyl-carrier protein] + NADP+  (cytosol)
   Genes: WP_089965705.1 or WP_089967679.1 or WP_089969893.1 or WP_089970099.1

13. 3-hydroxyacyl-[acyl-carrier-protein] dehydratase (n-C16:0) (3HAD160), EC 4.2.1.59
   R-3-hydroxypalmitoyl-[acyl-carrier protein] → H2O + Trans-Hexadec-2-enoyl-[acyl-carrier protein]  (cytosol)

14. Enoyl-[acyl-carrier-protein] reductase (NADH) (n-C16:0) (EAR160x), EC 1.3.1.9
   H+ + NADH + Trans-Hexadec-2-enoyl-[acyl-carrier protein] → NAD+ + Palmitoyl-ACP (n-C16:0ACP)  (cytosol)
   Genes: WP_089968804.1

15. 3-oxoacyl-[acyl-carrier-protein] synthase (n-C18:0) (3OAS180), EC 2.3.1.41
   H+ + Malonyl-[acyl-carrier protein] + Palmitoyl-ACP (n-C16:0ACP) → 3-Oxooctadecanoyl-[acyl-carrier protein] + Acyl carrier protein + CO2  (cytosol)
   Genes: WP_089964740.1 or WP_089967341.1

16. 3-oxoacyl-[acyl-carrier-protein] reductase (n-C18:0) (3OAR180), EC 1.1.1.100
   3-Oxooctadecanoyl-[acyl-carrier protein] + H+ + NADPH ⇌ (R)-3-Hydroxyoctadecanoyl-[acyl-carrier protein] + NADP+  (cytosol)
   Genes: WP_089965705.1 or WP_089967679.1 or WP_089969893.1 or WP_089970099.1

17. 3-hydroxyacyl-[acyl-carrier-protein] dehydratase (n-C18:0) (3HAD180), EC 4.2.1.61
   (R)-3-Hydroxyoctadecanoyl-[acyl-carrier protein] → H2O + Trans-octadec-2-enoyl-[acyl-carrier protein]  (cytosol)

18. Enoyl-[acyl-carrier-protein] reductase (NADH) (n-C18:0) (EAR180x), EC 1.3.1.9
   H+ + NADH + Trans-octadec-2-enoyl-[acyl-carrier protein] → NAD+ + Octadecanoyl-ACP (n-C18:0ACP)  (cytosol)
   Genes: WP_089968804.1

19. Acyl-[acyl-carrier-protein] synthetase  (n-C14:1) (AACPS2), EC 6.2.1.20
   Acyl carrier protein + ATP + Tetradecenoate (n-C14:1) → AMP + Diphosphate + Cis-tetradec-7-enoyl-[acyl-carrier protein] (n-C14:1)  (cytosol)
   Genes: WP_089964438.1 or WP_089968618.1

20. 3-oxoacyl-[acyl-carrier-protein] synthase (n-C16:1) (3OAS161), EC 2.3.1.41
   H+ + Malonyl-[acyl-carrier protein] + Cis-tetradec-7-enoyl-[acyl-carrier protein] (n-C14:1) → 3-oxo-cis-palm-9-eoyl-[acyl-carrier protein] + Acyl carrier protein + CO2  (cytosol)
   Genes: WP_089964740.1 or WP_089967341.1

21. 3-oxoacyl-[acyl-carrier-protein] reductase (n-C16:1) (3OAR161), EC 1.1.1.100
   3-oxo-cis-palm-9-eoyl-[acyl-carrier protein] + H+ + NADPH → (R)-3-hydroxy-cis-palm-9-eoyl-[acyl-carrier protein] + NADP+  (cytosol)
   Genes: WP_089965705.1 or WP_089967679.1 or WP_089969893.1 or WP_089970099.1

22. 3-hydroxyacyl-[acyl-carrier-protein] dehydratase (n-C16:1) (3HAD161), EC 4.2.1.61
   (R)-3-hydroxy-cis-palm-9-eoyl-[acyl-carrier protein] → H2O + Trans-3-cis-9-palmitoleoyl-[acyl-carrier protein]  (cytosol)

23. Enoyl-[acyl-carrier-protein] reductase (NADH) (n-C16:1) (EAR161x), EC 1.3.1.9
   H+ + NADH + Trans-3-cis-9-palmitoleoyl-[acyl-carrier protein] → Cis-hexadec-9-enoyl-[acyl-carrier protein] (n-C16:1) + NAD+  (cytosol)
   Genes: WP_089968804.1

24. 3-oxoacyl-[acyl-carrier-protein] synthase (n-C18:1) (3OAS181), EC 2.3.1.179
   H+ + Cis-hexadec-9-enoyl-[acyl-carrier protein] (n-C16:1) + Malonyl-[acyl-carrier protein] → 3-oxo-cis-vacc-11-enoyl-[acyl-carrier protein] + Acyl carrier protein + CO2  (cytosol)
   Genes: WP_089964740.1 or WP_089967341.1

25. 3-oxoacyl-[acyl-carrier-protein] reductase (n-C18:1) (3OAR181), EC 1.1.1.100
   3-oxo-cis-vacc-11-enoyl-[acyl-carrier protein] + H+ + NADPH → (R)-3-hydroxy-cis-vacc-11-enoyl-[acyl-carrier protein] + NADP+  (cytosol)
   Genes: WP_089965705.1 or WP_089967679.1 or WP_089969893.1 or WP_089970099.1

26. 3-hydroxyacyl-[acyl-carrier-protein] dehydratase (n-C18:1) (3HAD181), EC 4.2.1.61
   (R)-3-hydroxy-cis-vacc-11-enoyl-[acyl-carrier protein] → H2O + Trans-3-cis-11-vacceoyl-[acyl-carrier protein]  (cytosol)

27. Enoyl-[acyl-carrier-protein] reductase (NADH) (n-C18:1) (EAR181x), EC 1.3.1.9
   H+ + NADH + Trans-3-cis-11-vacceoyl-[acyl-carrier protein] → NAD+ + Cis-octadec-11-enoyl-[acyl-carrier protein] (n-C18:1)  (cytosol)
   Genes: WP_089968804.1

28. Acyl-[acyl-carrier-protein] synthetase  (n-C16:0) (AACPS3), EC 6.2.1.20
   Acyl carrier protein + ATP + Hexadecanoate (n-C16:0) → AMP + Palmitoyl-ACP (n-C16:0ACP) + Diphosphate  (cytosol)
   Genes: WP_089964438.1 or WP_089968618.1

29. Acyl-[acyl-carrier-protein] synthetase  (n-C16:1) (AACPS4)
   Acyl carrier protein + ATP + Hexadecenoate (n-C16:1) → AMP + Cis-hexadec-9-enoyl-[acyl-carrier protein] (n-C16:1) + Diphosphate  (cytosol)
   Genes: WP_089964438.1 or WP_089968618.1

30. Acyl-[acyl-carrier-protein] synthetase  (n-C18:1) (AACPS5)
   Acyl carrier protein + ATP + Octadecenoate (n-C18:1) → AMP + Cis-octadec-11-enoyl-[acyl-carrier protein] (n-C18:1) + Diphosphate  (cytosol)
   Genes: WP_089964438.1 or WP_089968618.1

31. Acyl-[acyl-carrier-protein] synthetase  (n-C18:0) (AACPS6), EC 6.2.1.20
   Acyl carrier protein + ATP + Octadecanoate (n-C18:0) → AMP + Octadecanoyl-ACP (n-C18:0ACP) + Diphosphate  (cytosol)
   Genes: WP_089964438.1 or WP_089968618.1

32. Acyl-[acyl-carrier-protein] synthetase  (n-C12:0) (AACPS7), EC 6.2.1.
   Acyl carrier protein + ATP + Dodecanoate (n-C12:0) → AMP + Dodecanoyl-ACP (n-C12:0ACP) + Diphosphate  (cytosol)
   Genes: WP_089964438.1 or WP_089968618.1

33. 3-oxoacyl-[acyl-carrier-protein] synthase (n-C14:0) (3OAS140), EC 2.3.1.86
   Dodecanoyl-ACP (n-C12:0ACP) + H+ + Malonyl-[acyl-carrier protein] → 3-Oxotetradecanoyl-[acyl-carrier protein] + Acyl carrier protein + CO2  (cytosol)
   Genes: WP_089964740.1 or WP_089967341.1

34. 3-oxoacyl-[acyl-carrier-protein] reductase (n-C14:0) (3OAR140), EC 2.3.1.86
   3-Oxotetradecanoyl-[acyl-carrier protein] + H+ + NADPH ⇌ (R)-3-Hydroxytetradecanoyl-[acyl-carrier protein] + NADP+  (cytosol)
   Genes: WP_089965705.1 or WP_089967679.1 or WP_089969893.1 or WP_089970099.1

35. Acyl-[acyl-carrier-protein] synthetase  (n-C10:0) (AACPS8), EC 6.2.1.20
   Acyl carrier protein + ATP + Decanoate (n-C10:0) → AMP + Decanoyl-ACP (n-C10:0ACP) + Diphosphate  (cytosol)
   Genes: WP_089964438.1 or WP_089968618.1

36. 3-oxoacyl-[acyl-carrier-protein] synthase (n-C12:0) (3OAS120), EC 2.3.1.86
   Decanoyl-ACP (n-C10:0ACP) + H+ + Malonyl-[acyl-carrier protein] → 3-Oxododecanoyl-[acyl-carrier protein] + Acyl carrier protein + CO2  (cytosol)
   Genes: WP_089964740.1 or WP_089967341.1

37. 3-oxoacyl-[acyl-carrier-protein] reductase (n-C12:0) (3OAR120), EC 2.3.1.86
   3-Oxododecanoyl-[acyl-carrier protein] + H+ + NADPH ⇌ (R)-3-Hydroxydodecanoyl-[acyl-carrier protein] + NADP+  (cytosol)
   Genes: WP_089965705.1 or WP_089967679.1 or WP_089969893.1 or WP_089970099.1

38. Acyl-[acyl-carrier-protein] synthetase  (n-C8:0) (AACPS9), EC 6.2.1.
   Acyl carrier protein + ATP + Octanoate (n-C8:0) → AMP + Octanoyl-ACP (n-C8:0ACP) + Diphosphate  (cytosol)
   Genes: WP_089964438.1 or WP_089968618.1

39. 3-oxoacyl-[acyl-carrier-protein] synthase (n-C10:0) (3OAS100), EC 2.3.1.86
   H+ + Malonyl-[acyl-carrier protein] + Octanoyl-ACP (n-C8:0ACP) → 3-Oxodecanoyl-[acyl-carrier protein] + Acyl carrier protein + CO2  (cytosol)
   Genes: WP_089964740.1 or WP_089967341.1

40. 3-oxoacyl-[acyl-carrier-protein] reductase (n-C10:0) (3OAR100), EC 2.3.1.86
   3-Oxodecanoyl-[acyl-carrier protein] + H+ + NADPH ⇌ (R)-3-Hydroxydecanoyl-[acyl-carrier protein] + NADP+  (cytosol)
   Genes: WP_089965705.1 or WP_089967679.1 or WP_089969893.1 or WP_089970099.1

41. 3-hydroxyacyl-[acyl-carrier-protein] dehydratase (n-C10:0) (3HAD100), EC 4.2.1.59
   (R)-3-Hydroxydecanoyl-[acyl-carrier protein] → H2O + Trans-Dec-2-enoyl-[acyl-carrier protein]  (cytosol)

42. Enoyl-[acyl-carrier-protein] reductase (NADH) (n-C10:0) (EAR100x), EC 2.3.1.-
   H+ + NADH + Trans-Dec-2-enoyl-[acyl-carrier protein] → Decanoyl-ACP (n-C10:0ACP) + NAD+  (cytosol)
   Genes: WP_089968804.1

43. Trans-2-decenoyl-ACP isomerase (T2DECAI)
   Trans-Dec-2-enoyl-[acyl-carrier protein] ⇌ Cis-dec-3-enoyl-[acyl-carrier protein] (n-C10:1)  (cytosol)

44. 3-oxoacyl-[acyl-carrier-protein] synthase (n-C12:1) (3OAS121), EC 2.3.1.41
   Cis-dec-3-enoyl-[acyl-carrier protein] (n-C10:1) + H+ + Malonyl-[acyl-carrier protein] → 3-oxo-cis-dodec-5-enoyl-[acyl-carrier protein] + Acyl carrier protein + CO2  (cytosol)
   Genes: WP_089964740.1 or WP_089967341.1

45. 3-oxoacyl-[acyl-carrier-protein] reductase (n-C12:1) (3OAR121), EC 1.1.1.100
   3-oxo-cis-dodec-5-enoyl-[acyl-carrier protein] + H+ + NADPH → (R)-3-hydroxy-cis-dodec-5-enoyl-[acyl-carrier protein] + NADP+  (cytosol)
   Genes: WP_089965705.1 or WP_089967679.1 or WP_089969893.1 or WP_089970099.1

46. 3-hydroxyacyl-[acyl-carrier-protein] dehydratase (n-C12:1) (3HAD121), EC 4.2.1.61
   (R)-3-hydroxy-cis-dodec-5-enoyl-[acyl-carrier protein] → H2O + Trans-3-cis-5-dodecenoyl-[acyl-carrier protein]  (cytosol)

47. Enoyl-[acyl-carrier-protein] reductase (NADH) (n-C12:1) (EAR121x), EC 1.3.1.9
   H+ + NADH + Trans-3-cis-5-dodecenoyl-[acyl-carrier protein] → Cis-dodec-5-enoyl-[acyl-carrier protein] (n-C12:1) + NAD+  (cytosol)
   Genes: WP_089968804.1

48. 3-oxoacyl-[acyl-carrier-protein] synthase (n-C14:1) (3OAS141), EC 2.3.1.41
   Cis-dodec-5-enoyl-[acyl-carrier protein] (n-C12:1) + H+ + Malonyl-[acyl-carrier protein] → 3-oxo-cis-myristol-7-eoyl-[acyl-carrier protein] + Acyl carrier protein + CO2  (cytosol)
   Genes: WP_089964740.1 or WP_089967341.1

49. 3-oxoacyl-[acyl-carrier-protein] reductase (n-C14:1) (3OAR141), EC 1.1.1.100
   3-oxo-cis-myristol-7-eoyl-[acyl-carrier protein] + H+ + NADPH → (R)-3-hydroxy-cis-myristol-7-eoyl-[acyl-carrier protein] + NADP+  (cytosol)
   Genes: WP_089965705.1 or WP_089967679.1 or WP_089969893.1 or WP_089970099.1

50. 3-hydroxyacyl-[acyl-carrier-protein] dehydratase (n-C14:1) (3HAD141), EC 4.2.1.61
   (R)-3-hydroxy-cis-myristol-7-eoyl-[acyl-carrier protein] → H2O + Trans-3-cis-7-myristoleoyl-[acyl-carrier protein]  (cytosol)

51. Enoyl-[acyl-carrier-protein] reductase (NADH) (n-C14:1) (EAR141x), EC 1.3.1.9
   H+ + NADH + Trans-3-cis-7-myristoleoyl-[acyl-carrier protein] → NAD+ + Cis-tetradec-7-enoyl-[acyl-carrier protein] (n-C14:1)  (cytosol)
   Genes: WP_089968804.1

52. D-alanine-D-alanine ligase (reversible) (ALAALAr), EC 6.3.2.4
   2 D-Alanine + ATP ⇌ ADP + D-Alanyl-D-alanine + H+ + Phosphate  (cytosol)
   Genes: WP_089966462.1

53. UDP-N-acetylmuramoyl-L-alanyl-D-glutamyl-meso-2,6-diaminopimeloyl-D-alanyl-D-alanine synthetase (UGMDDS), EC 6.3.2.10
   D-Alanyl-D-alanine + ATP + UDP-N-acetylmuramoyl-L-alanyl-D-gamma-glutamyl-meso-2,6-diaminopimelate → ADP + H+ + Phosphate + UDP-N-acetylmuramoyl-L-alanyl-D-glutamyl-meso-2,6-diaminopimeloyl-D-alanyl-D-alanine  (cytosol)
   Genes: WP_089967019.1 or WP_089969814.1 or WP_089969841.1

54. Phospho-N-acetylmuramoyl-pentapeptide-transferase (meso-2,6-diaminopimelate) (PAPPT3), EC 2.7.8.13
   Undecaprenyl phosphate + UDP-N-acetylmuramoyl-L-alanyl-D-glutamyl-meso-2,6-diaminopimeloyl-D-alanyl-D-alanine → Undecaprenyl-diphospho-N-acetylmuramoyl-L-alanyl-D-glutamyl-meso-2,6-diaminopimeloyl-D-alanyl-D-alanine + UMP  (cytosol)
   Genes: WP_089967021.1

55. UDP-N-acetylglucosamine-N-acetylmuramyl-(pentapeptide)pyrophosphoryl-undecaprenol N-acetylglucosamine transferase (UAGPT3), EC 2.4.1.227
   UDP-N-acetyl-D-glucosamine + Undecaprenyl-diphospho-N-acetylmuramoyl-L-alanyl-D-glutamyl-meso-2,6-diaminopimeloyl-D-alanyl-D-alanine → H+ + Undecaprenyl-diphospho-N-acetylmuramoyl-(N-acetylglucosamine)-L-ala-D-glu-meso-2,6-diaminopimeloyl-D-ala-D-ala + UDP  (cytosol)
   Genes: WP_089966937.1 or WP_089967160.1

56. Fatty-acid-CoA ligase (decanoate transport via vectoral Co-A coupling) (FACOAL100t2pp)
   ATP [cytosol] + CoA [cytosol] + Decanoate (n-C10:0) [periplasm] + H+ [periplasm] → AMP [cytosol] + Decanoyl-CoA (n-C10:0CoA) [cytosol] + H+ [cytosol] + Diphosphate [cytosol]
   Genes: WP_089966985.1 or WP_089967032.1 or WP_089968618.1

57. Fatty-acid-CoA thioesterase (decanoate) (FACOAE100), EC 3.1.2.2
   Decanoyl-CoA (n-C10:0CoA) + H2O → CoA + Decanoate (n-C10:0) + H+  (cytosol)

58. Fatty-acid-CoA ligase (dodecanoate transport via vectoral Co-A coupling) (FACOAL120t2pp)
   ATP [cytosol] + CoA [cytosol] + Dodecanoate (n-C12:0) [periplasm] + H+ [periplasm] → AMP [cytosol] + Dodecanoyl-CoA (n-C12:0CoA) [cytosol] + H+ [cytosol] + Diphosphate [cytosol]
   Genes: WP_089966985.1 or WP_089967032.1 or WP_089968618.1

59. Fatty-acid-CoA thioesterase (dodecanoate) (FACOAE120), EC 3.1.2.2
   Dodecanoyl-CoA (n-C12:0CoA) + H2O → CoA + Dodecanoate (n-C12:0) + H+  (cytosol)

60. Fatty-acid-CoA ligase (tetradecanoate transport via vectoral Co-A coupling) (FACOAL140t2pp)
   ATP [cytosol] + CoA [cytosol] + H+ [periplasm] + Tetradecanoate (n-C14:0) [periplasm] → AMP [cytosol] + H+ [cytosol] + Diphosphate [cytosol] + Tetradecanoyl-CoA (n-C14:0CoA) [cytosol]
   Genes: WP_089966985.1 or WP_089967032.1 or WP_089968618.1

61. Fatty-acid-CoA thioesterase (tetradecanoate) (FACOAE140), EC 3.1.2.2
   H2O + Tetradecanoyl-CoA (n-C14:0CoA) → CoA + H+ + Tetradecanoate (n-C14:0)  (cytosol)

62. Fatty-acid-CoA ligase (tetradecenoate transport via vectoral Co-A coupling) (FACOAL141t2pp)
   ATP [cytosol] + CoA [cytosol] + H+ [periplasm] + Tetradecenoate (n-C14:1) [periplasm] → AMP [cytosol] + H+ [cytosol] + Diphosphate [cytosol] + Tetradecenoyl-CoA (n-C14:1CoA) [cytosol]
   Genes: WP_089966985.1 or WP_089967032.1 or WP_089968618.1

63. Fatty-acid-CoA ligase (hexadecanoate transport via vectoral Co-A coupling) (FACOAL160t2pp)
   ATP [cytosol] + CoA [cytosol] + H+ [periplasm] + Hexadecanoate (n-C16:0) [periplasm] → AMP [cytosol] + H+ [cytosol] + Palmitoyl-CoA (n-C16:0CoA) [cytosol] + Diphosphate [cytosol]
   Genes: WP_089966985.1 or WP_089967032.1 or WP_089968618.1

64. Fatty-acid-CoA ligase (hexadecenoate transport via vectoral Co-A coupling) (FACOAL161t2pp)
   ATP [cytosol] + CoA [cytosol] + H+ [periplasm] + Hexadecenoate (n-C16:1) [periplasm] → AMP [cytosol] + H+ [cytosol] + Hexadecenoyl-CoA (n-C16:1CoA) [cytosol] + Diphosphate [cytosol]
   Genes: WP_089966985.1 or WP_089967032.1 or WP_089968618.1

65. Fatty-acid-CoA thioesterase (hexadecenoate) (FACOAE161)
   H2O + Hexadecenoyl-CoA (n-C16:1CoA) → CoA + H+ + Hexadecenoate (n-C16:1)  (cytosol)

66. Fatty-acid-CoA ligase (octadecanoate transport via vectoral Co-A coupling) (FACOAL180t2pp)
   ATP [cytosol] + CoA [cytosol] + H+ [periplasm] + Octadecanoate (n-C18:0) [periplasm] → AMP [cytosol] + H+ [cytosol] + Diphosphate [cytosol] + Stearoyl-CoA (n-C18:0CoA) [cytosol]
   Genes: WP_089966985.1 or WP_089967032.1 or WP_089968618.1

67. Fatty-acid-CoA ligase (octadecenoate transport via vectoral Co-A coupling) (FACOAL181t2pp)
   ATP [cytosol] + CoA [cytosol] + H+ [periplasm] + Octadecenoate (n-C18:1) [periplasm] → AMP [cytosol] + H+ [cytosol] + Octadecenoyl-CoA (n-C18:1CoA) [cytosol] + Diphosphate [cytosol]
   Genes: WP_089966985.1 or WP_089967032.1 or WP_089968618.1

68. Fatty-acid-CoA thioesterase (octadecenoate) (FACOAE181)
   H2O + Octadecenoyl-CoA (n-C18:1CoA) → CoA + H+ + Octadecenoate (n-C18:1)  (cytosol)

69. Fatty-acid-CoA ligase (hexanoate transport via vectoral Co-A coupling) (FACOAL60t2pp)
   ATP [cytosol] + CoA [cytosol] + H+ [periplasm] + Hexanoate (n-C6:0) [periplasm] → AMP [cytosol] + H+ [cytosol] + Hexanoyl-CoA (n-C6:0CoA) [cytosol] + Diphosphate [cytosol]
   Genes: WP_089966985.1 or WP_089967032.1 or WP_089968618.1

70. Fatty-acid-CoA ligase (octanoate transport via vectoral Co-A coupling) (FACOAL80t2pp)
   ATP [cytosol] + CoA [cytosol] + H+ [periplasm] + Octanoate (n-C8:0) [periplasm] → AMP [cytosol] + H+ [cytosol] + Octanoyl-CoA (n-C8:0CoA) [cytosol] + Diphosphate [cytosol]
   Genes: WP_089966985.1 or WP_089967032.1 or WP_089968618.1

71. Fatty-acid-CoA thioesterase (octanoate) (FACOAE80)
   H2O + Octanoyl-CoA (n-C8:0CoA) → CoA + H+ + Octanoate (n-C8:0)  (cytosol)

72. Glucosamine-1-phosphate N-acetyltransferase (G1PACT), EC 2.3.1.157
   Acetyl-CoA + D-Glucosamine 1-phosphate → N-Acetyl-D-glucosamine 1-phosphate + CoA + H+  (cytosol)
   Genes: WP_089971802.1

73. UDP-N-acetylglucosamine diphosphorylase (UAGDP), EC 2.7.7.23
   N-Acetyl-D-glucosamine 1-phosphate + H+ + UTP → Diphosphate + UDP-N-acetyl-D-glucosamine  (cytosol)
   Genes: WP_089971802.1

74. UDP-N-acetylglucosamine 1-carboxyvinyltransferase (UAGCVT), EC 2.5.1.7
   Phosphoenolpyruvate + UDP-N-acetyl-D-glucosamine → Phosphate + UDP-N-acetyl-3-O-(1-carboxyvinyl)-D-glucosamine  (cytosol)
   Genes: WP_089964874.1 or WP_089965448.1 or WP_089966939.1

75. UDP-N-acetylenolpyruvoylglucosamine reductase (UAPGR), EC 1.3.1.98
   H+ + NADPH + UDP-N-acetyl-3-O-(1-carboxyvinyl)-D-glucosamine → NADP+ + UDP-N-acetylmuramate  (cytosol)
   Genes: WP_089967023.1

76. UDP-N-acetylmuramoyl-L-alanine synthetase (UAMAS), EC 6.3.2.8
   L-Alanine + ATP + UDP-N-acetylmuramate → ADP + H+ + Phosphate + UDP-N-acetylmuramoyl-L-alanine  (cytosol)
   Genes: WP_089969423.1

77. UDP-N-acetylmuramoyl-L-alanyl-D-glutamate synthetase (UAMAGS), EC 6.3.2.9
   ATP + D-Glutamate + UDP-N-acetylmuramoyl-L-alanine → ADP + H+ + Phosphate + UDP-N-acetylmuramoyl-L-alanyl-D-glutamate  (cytosol)
   Genes: WP_089966934.1

78. UDP-N-acetylmuramoyl-L-alanyl-D-glutamyl-meso-2,6-diaminopimelate synthetase (UAAGDS), EC 6.3.2.13
   Meso-2,6-Diaminoheptanedioate + ATP + UDP-N-acetylmuramoyl-L-alanyl-D-glutamate → ADP + H+ + Phosphate + UDP-N-acetylmuramoyl-L-alanyl-D-gamma-glutamyl-meso-2,6-diaminopimelate  (cytosol)
   Genes: WP_089966932.1

79. Alpha-D-glucose cytidylyltransferase (G1PCTYT), EC 2.7.7.33
   CTP + D-Glucose 1-phosphate + H+ ⇌ Diphosphate + CDP-glucose  (cytosol)

80. CDP glucose 4 6 dehydratase (CDPGLC46DH), EC 4.2.1.45
   CDP-glucose → H2O + CDP-4-dehydro-6-deoxy-D-glucose  (cytosol)

81. CDP 4 dehydro 6 deoxyglucose reductase (CDP4D6DGLCRx)
   H+ + NADH + CDP-4-dehydro-6-deoxy-D-glucose → H2O + NAD+ + CDP-4-dehydro-3-6-dideoxy-D-glucose  (cytosol)

82. CDP abequose synthase (CDPABEQS)
   H+ + NADH + CDP-4-dehydro-3-6-dideoxy-D-glucose → NAD+ + CDP-abequose  (cytosol)

83. Glucose-1-phosphate thymidylyltransferase (G1PTT), EC 2.7.7.24
   DTTP + D-Glucose 1-phosphate + H+ → DTDPglucose + Diphosphate  (cytosol)
   Genes: WP_089969829.1

84. DTDPglucose 4,6-dehydratase (TDPGDH), EC 4.2.1.46
   DTDPglucose → DTDP-4-dehydro-6-deoxy-D-glucose + H2O  (cytosol)
   Genes: WP_089967089.1 or WP_089969827.1

85. DTDP-4-dehydrorhamnose 3,5-epimerase (TDPDRE), EC 5.1.3.13
   DTDP-4-dehydro-6-deoxy-D-glucose → DTDP-4-dehydro-6-deoxy-L-mannose  (cytosol)
   Genes: WP_089969821.1

86. DTDP-4-dehydrorhamnose reductase (TDPDRR), EC 1.1.1.133
   DTDP-4-dehydro-6-deoxy-L-mannose + H+ + NADPH → DTDP-L-rhamnose + NADP+  (cytosol)
   Genes: WP_089969824.1

87. UTP-glucose-1-phosphate uridylyltransferase (irreversible) (GALUi), EC 2.7.7.9
   D-Glucose 1-phosphate + H+ + UTP → Diphosphate + UDPglucose  (cytosol)
   Genes: WP_089965881.1 or WP_089966321.1

88. UDPglucose 6-dehydrogenase (UDPGD), EC 1.1.1.22
   H2O + 2 NAD+ + UDPglucose → 3 H+ + 2 NADH + UDP-D-glucuronate  (cytosol)
   Genes: WP_089964854.1 or WP_089965866.1

89. Glutamine-fructose-6-phosphate transaminase (GF6PTA), EC 2.6.1.16
   D-Fructose 6-phosphate + L-Glutamine → D-Glucosamine 6-phosphate + L-Glutamate  (cytosol)
   Genes: WP_089966499.1 or WP_089969486.1

90. Phosphoglucosamine mutase (PGAMT), EC 5.4.2.10
   D-Glucosamine 1-phosphate ⇌ D-Glucosamine 6-phosphate  (cytosol)
   Genes: WP_089969776.1

91. Glutamate racemase (GLUR), EC 5.1.1.3
   D-Glutamate ⇌ L-Glutamate  (cytosol)
   Genes: WP_089966439.1

92. Murein D,D-carboxypeptidase (murein5p3p) (periplasm) (MDDCP5ex), EC 3.4.16.4
   H2O + Two linked disacharide pentapeptide and tripeptide murein units (uncrosslinked, middle of chain) → D-Alanine + Two linked disacharide tetrapeptide and tripeptide murein units (uncrosslinked, middle of chain)  (extracellular space)
   Genes: WP_089967791.1

93. Myo-inositol 1-phosphatase (MI1PP), EC 3.1.3.25
   H2O + 1D-myo-Inositol 1-phosphate → Myo-Inositol + Phosphate  (cytosol)
   Genes: WP_089969509.1

94. Murein polymerizing transglycosylase (MPTGex)
   2 Undecaprenyl-diphospho-N-acetylmuramoyl-(N-acetylglucosamine)-L-ala-D-glu-meso-2,6-diaminopimeloyl-D-ala-D-ala → 2 H+ + Two linked disacharide pentapeptide murein units (uncrosslinked, middle of chain) + 2 Undecaprenyl diphosphate  (extracellular space)
   Genes: WP_089964456.1

95. Murein crosslinking transpeptidase 1A:(A2pm->D-ala) (periplasm) (MCTP1Aex)
   Two linked disacharide pentapeptide murein units (uncrosslinked, middle of chain) → D-Alanine + Two disacharide linked murein units, pentapeptide crosslinked tetrapeptide (A2pm->D-ala) (middle of chain)  (extracellular space)
   Genes: WP_089964456.1

96. Murein D,D-carboxypeptidase (murein5px4p) (periplasm) (MDDCP1ex), EC 3.4.16.4
   H2O + Two disacharide linked murein units, pentapeptide crosslinked tetrapeptide (A2pm->D-ala) (middle of chain) → D-Alanine + Two disacharide linked murein units, tetrapeptide corsslinked tetrapeptide (A2pm->D-ala) (middle of chain)  (extracellular space)
   Genes: WP_089967791.1

97. Murein crosslinking transpeptidase 1B:(A2pm->A2pm) (periplasm) (MCTP1Bex)
   Two linked disacharide pentapeptide murein units (uncrosslinked, middle of chain) → D-Alanyl-D-alanine + Two disacharide linked murein units, pentapeptide corsslinked tripeptide (A2pm->A2pm) (middle of chain)  (extracellular space)
   Genes: WP_089964456.1

98. Murein D,D-carboxypeptidase (murein5p5p) (periplasm) (MDDCP3ex), EC 3.4.16.4
   H2O + Two linked disacharide pentapeptide murein units (uncrosslinked, middle of chain) → D-Alanine + Two linked disacharide pentapeptide and tetrapeptide murein units (uncrosslinked, middle of chain)  (extracellular space)
   Genes: WP_089967791.1

99. Murein D,D-carboxypeptidase (murein5p4p) (periplasm) (MDDCP4ex), EC 3.4.16.4
   H2O + Two linked disacharide pentapeptide and tetrapeptide murein units (uncrosslinked, middle of chain) → D-Alanine + Two linked disacharide tetrapeptide murein units (uncrosslinked, middle of chain)  (extracellular space)
   Genes: WP_089967791.1

100. Murein polymerizing transglycosylase 2 (three linked units) (MPTG2ex)
   Two linked disacharide pentapeptide murein units (uncrosslinked, middle of chain) + Undecaprenyl-diphospho-N-acetylmuramoyl-(N-acetylglucosamine)-L-ala-D-glu-meso-2,6-diaminopimeloyl-D-ala-D-ala → H+ + Three linked disacharide pentapeptide murein units (uncrosslinked, middle of chain) + Undecaprenyl diphosphate  (extracellular space)
   Genes: WP_089964456.1

101. Murein crosslinking transpeptidase 1A:(A2pm->D-ala) (periplasm) (MCTP2Aex)
   Three linked disacharide pentapeptide murein units (uncrosslinked, middle of chain) → 2 D-Alanine + Three disacharide linked murein units (pentapeptide crosslinked tetrapeptide (A2pm->D-ala) tetrapeptide corsslinked tetrapeptide (A2pm->D-ala)) (middle of chain)  (extracellular space)
   Genes: WP_089964456.1

102. Murein D,D-carboxypeptidase (murein5px4px4p) (periplasm) (MDDCP2ex), EC 3.4.16.4
   H2O + Three disacharide linked murein units (pentapeptide crosslinked tetrapeptide (A2pm->D-ala) tetrapeptide corsslinked tetrapeptide (A2pm->D-ala)) (middle of chain) → D-Alanine + Three disacharide linked murein units (tetrapeptide crosslinked tetrapeptide (A2pm->D-ala) & tetrapeptide corsslinked tetrapeptide (A2pm->D-ala)) (middle of chain)  (extracellular space)
   Genes: WP_089967791.1

103. Undecaprenyl-diphosphatase (periplasm) (UDCPDPex)
   H2O + Undecaprenyl diphosphate → H+ + Phosphate + Undecaprenyl phosphate  (extracellular space)
   Genes: WP_089972455.1

104. O-antigen Acetyl-Transferase (OACT)
   Acetyl-CoA + Undecaprenyl diphosphate galactose-rhamnose-mannose-abequose → CoA + Undecaprenyl diphosphate galactose-rhamnose-mannose-abequose-acetyl  (cytosol)

105. Undecaprenyl-diphosphatase (UDCPDP)
   H2O + Undecaprenyl diphosphate → H+ + Phosphate + Undecaprenyl phosphate  (cytosol)
   Genes: WP_089964607.1 or WP_089966857.1 or WP_089972455.1